Redox homeostasis > ascorbate-based redox regulation > ascorbate metabolism > L-galactose biosynthesis pathway > L-galactose-1-phosphate phosphatase (VTC4)
Zostera marina, MapMan bin assignment (PLAZA 5.0)

Identifier: 10.5.6.1.6
Parent bin: Redox homeostasis > ascorbate-based redox regulation > ascorbate metabolism > L-galactose biosynthesis pathway

Genes assigned to this bin (2):
- Zosma04g21070
- Zosma06g22670
